Protein homeostasis > ubiquitin-proteasome system > 26S proteasome > 20S core particle > alpha-type components > component alpha type-4
Quercus lobata, MapMan bin assignment (PLAZA 5.0)

Identifier: 19.2.5.1.1.4
Parent bin: Protein homeostasis > ubiquitin-proteasome system > 26S proteasome > 20S core particle > alpha-type components

Genes assigned to this bin (2):
- PAD2 (proteasome alpha subunit D2)
- LOC115968496 (proteasome subunit alpha type-7-like)
